Organism: Mycolicibacterium smegmatis MC2 155, genome GCF_000015005.1 (Actinomycetota); 7 of 7 orthologous groups of one pathway present.

- SsuD, Pyrimidine monooxygenase RutA (COG2141; EC 1.14.99.46): MSMEG_RS00965 (WP_011726734.1, 298 aa), MSMEG_RS01670 (WP_014876741.1, 342 aa), MSMEG_RS01680 (WP_011726861.1, 338 aa), MSMEG_RS02565 (WP_011727013.1, 308 aa), MSMEG_RS03185 (WP_014876826.1, 306 aa), MSMEG_RS03425 (WP_011727131.1, 310 aa), MSMEG_RS03610 (WP_011727159.1, 302 aa), MSMEG_RS03790 (WP_003892203.1, 336 aa), MSMEG_RS05005 (WP_011727361.1, 292 aa), MSMEG_RS05665 (WP_011727463.1, 448 aa), MSMEG_RS07205 (WP_014877083.1, 308 aa), MSMEG_RS07395 (WP_011727715.1, 283 aa), MSMEG_RS07400 (WP_014877094.1, 284 aa), MSMEG_RS07660 (WP_014877116.1, 346 aa), MSMEG_RS08520 (WP_011727874.1, 293 aa), MSMEG_RS08715 (WP_014877201.1, 328 aa), MSMEG_RS09685 (WP_014877271.1, 276 aa), MSMEG_RS09885 (WP_029104523.1, 326 aa), MSMEG_RS09925 (WP_011728113.1, 454 aa), MSMEG_RS10210 (WP_080590924.1, 354 aa), MSMEG_RS10485 (WP_003893538.1, 279 aa), MSMEG_RS10555 (WP_011728200.1, 458 aa), MSMEG_RS10560 (WP_011728201.1, 392 aa), MSMEG_RS10900 (WP_014877342.1, 347 aa), MSMEG_RS10930 (WP_011728259.1, 350 aa), MSMEG_RS11910 (WP_011728353.1, 332 aa), MSMEG_RS12210 (WP_011728397.1, 309 aa), MSMEG_RS12865 (WP_014877454.1, 389 aa), MSMEG_RS13620 (WP_011728601.1, 288 aa), MSMEG_RS13775 (WP_014877503.1, 469 aa), MSMEG_RS13780 (WP_011728614.1, 431 aa), MSMEG_RS13785 (WP_011728615.1, 451 aa), MSMEG_RS14050 (WP_014877522.1, 289 aa), MSMEG_RS14105 (WP_011728674.1, 274 aa), MSMEG_RS14550 (WP_011728745.1, 284 aa), MSMEG_RS16020 (WP_011728963.1, 286 aa), MSMEG_RS16745 (WP_011729074.1, 337 aa), MSMEG_RS17215 (WP_014877740.1, 298 aa), MSMEG_RS17265 (WP_003895005.1, 339 aa), MSMEG_RS17405 (WP_014877754.1, 341 aa), MSMEG_RS17520 (WP_014877762.1, 293 aa), MSMEG_RS17570 (WP_003895075.1, 309 aa), MSMEG_RS18460 (WP_011729343.1, 267 aa), MSMEG_RS18665 (WP_011729370.1, 368 aa), MSMEG_RS19260 (WP_011729442.1, 284 aa), MSMEG_RS19450 (WP_011729474.1, 339 aa), MSMEG_RS19745 (WP_014877930.1, 232 aa), MSMEG_RS19755 (WP_011729532.1, 448 aa), MSMEG_RS19760 (WP_011729533.1, 471 aa), MSMEG_RS19770 (WP_011729535.1, 427 aa), MSMEG_RS19775 (WP_162195937.1, 196 aa), MSMEG_RS19800 (WP_011729540.1, 444 aa), MSMEG_RS19805 (WP_011729541.1, 356 aa), MSMEG_RS19820 (WP_011729544.1, 305 aa), MSMEG_RS19825 (WP_011729545.1, 411 aa), MSMEG_RS19860 (WP_011729552.1, 362 aa), MSMEG_RS20035 (WP_029104471.1, 281 aa), MSMEG_RS21235 (WP_011729790.1, 456 aa), MSMEG_RS21275 (WP_011729798.1, 317 aa), MSMEG_RS21915 (WP_011729904.1, 368 aa), MSMEG_RS21975 (WP_011729915.1, 460 aa), MSMEG_RS21980 (WP_011729916.1, 434 aa), MSMEG_RS22170 (WP_011729948.1, 445 aa), MSMEG_RS23230 (WP_011730112.1, 303 aa), MSMEG_RS23435 (WP_011730143.1, 436 aa), MSMEG_RS23515 (WP_011730159.1, 318 aa), MSMEG_RS23945 (WP_003896372.1, 293 aa), MSMEG_RS24255 (WP_003896435.1, 349 aa), MSMEG_RS26595 (WP_011730592.1, 376 aa), MSMEG_RS26600 (WP_003896922.1, 282 aa), MSMEG_RS26950 (WP_014878396.1, 272 aa), MSMEG_RS27115 (WP_011730665.1, 390 aa), MSMEG_RS27555 (WP_003897127.1, 330 aa), MSMEG_RS27635 (WP_014878432.1, 304 aa), MSMEG_RS27995 (WP_011730810.1, 469 aa), MSMEG_RS28535 (WP_011730894.1, 343 aa), MSMEG_RS29460 (WP_014878559.1, 396 aa), MSMEG_RS31135 (WP_003897866.1, 284 aa), MSMEG_RS31835 (WP_011731394.1, 345 aa), MSMEG_RS31925 (WP_011731406.1, 283 aa), MSMEG_RS32020 (WP_011731420.1, 453 aa), MSMEG_RS32315 (WP_011731471.1, 276 aa), MSMEG_RS32455 (WP_011731498.1, 437 aa), MSMEG_RS33200 (WP_011731609.1, 274 aa), MSMEG_RS33300 (WP_014878800.1, 265 aa)
- PncA, Ureidoacrylate amidohydrolase (COG1335; EC 3.5.1.110): MSMEG_RS10875 (WP_029104261.1, 205 aa), MSMEG_RS19970 (WP_011729573.1, 236 aa), MSMEG_RS21185 (WP_011729782.1, 214 aa), MSMEG_RS21265 (WP_014878021.1, 251 aa), MSMEG_RS22285 (WP_011729966.1, 179 aa), MSMEG_RS23990 (WP_011730226.1, 198 aa), MSMEG_RS31385 (WP_011731327.1, 183 aa)
- RidA, Enamine deaminase RidA (COG0251; EC 3.5.99.10): MSMEG_RS07150 (WP_011727687.1, 164 aa), MSMEG_RS08205 (WP_014877160.1, 145 aa), MSMEG_RS11900 (WP_011728351.1, 153 aa), MSMEG_RS18340 (WP_011729322.1, 135 aa), MSMEG_RS19660 (WP_003895485.1, 142 aa), MSMEG_RS21390 (WP_011729821.1, 131 aa), MSMEG_RS27590 (WP_011730740.1, 143 aa), MSMEG_RS29870 (WP_003897586.1, 158 aa), MSMEG_RS33150 (WP_011731605.1, 376 aa)
- NfnB, Malonic semialdehyde reductase (COG0778; EC 1.1.1.298): MSMEG_RS07380 (WP_011727713.1, 232 aa), MSMEG_RS07985 (WP_011727791.1, 213 aa), MSMEG_RS08885 (WP_011727937.1, 454 aa), MSMEG_RS11400 (WP_011728289.1, 215 aa), MSMEG_RS14180 (WP_011728689.1, 265 aa), MSMEG_RS16820 (WP_011729087.1, 221 aa), MSMEG_RS19570 (WP_014877910.1, 215 aa), MSMEG_RS21395 (WP_011729822.1, 133 aa), MSMEG_RS24855 (WP_003896555.1, 217 aa), MSMEG_RS29190 (WP_011731004.1, 219 aa), MSMEG_RS30190 (WP_003897680.1, 206 aa), MSMEG_RS31380 (WP_011731326.1, 234 aa), MSMEG_RS31955 (WP_011731411.1, 223 aa)
- YdfG, 3-hydroxy acid dehydrogenase (COG4221; 1.1.1.298;EC 1.1.1.381): MSMEG_RS01275 (WP_011726787.1, 236 aa), MSMEG_RS04535 (WP_011727295.1, 249 aa), MSMEG_RS05425 (WP_011727421.1, 274 aa), MSMEG_RS09785 (WP_011728092.1, 248 aa), MSMEG_RS16025 (WP_011728964.1, 294 aa), MSMEG_RS17395 (WP_011729177.1, 253 aa), MSMEG_RS20265 (WP_011729627.1, 295 aa), MSMEG_RS22885 (WP_011730054.1, 258 aa), MSMEG_RS24370 (WP_011730283.1, 274 aa), MSMEG_RS26835 (WP_011730624.1, 253 aa), MSMEG_RS26840 (WP_003896974.1, 255 aa), MSMEG_RS33065 (WP_011731593.1, 250 aa), MSMEG_RS33330 (WP_011731625.1, 221 aa)
- RutF, NADH-flavin reductase (COG1853; EC 1.5.1.42): MSMEG_RS01620 (WP_228025526.1, 163 aa), MSMEG_RS02040 (WP_011726929.1, 161 aa), MSMEG_RS14410 (WP_003894347.1, 203 aa), MSMEG_RS29095 (WP_011730990.1, 189 aa)
- UraA, Xanthine/uracil permease (COG2233): MSMEG_RS03950 (WP_011727208.1, 431 aa), MSMEG_RS06320 (WP_011727573.1, 634 aa), MSMEG_RS12465 (WP_003893925.1, 473 aa), MSMEG_RS19440 (WP_011729472.1, 436 aa)

Pathway or system: Pyrimidine degradation.
